One subsystem of AGORA2 Massilibacterium senegalense DSM 100455, a genome-scale metabolic model of Massilibacterium senegalense DSM 100455, version 2.01: 8 reactions and 8 genes.
Reactions are grouped by the subsystem they have in other AGORA2 strains.

1. glutamate-1-semialdehyde aminotransferase, EC 5.4.3.8
   L-Glutamate 1-semialdehyde <-> 5-Amino-4-oxopentanoate  (cytoplasm)
   Genes: BN1372_RS00755 or BN1372_RS09780
   MetaNetX MNXR2422

2. Porphobilinogen Synthase, EC 4.2.1.24
   2 5-Amino-4-oxopentanoate -> 2 Water + proton + Porphobilinogen  (cytoplasm)
   Genes: BN1372_RS09785
   Rhea 24067; KEGG R00036; MetaNetX MNXR103095

3. Hydroxymethylbilane Synthase, EC 2.5.1.61, 4.3.1.8
   Water + 4 Porphobilinogen -> Hydroxymethylbilane + 4 Ammonium  (cytoplasm)
   Genes: BN1372_RS09795
   Rhea 13188; KEGG R00084; MetaNetX MNXR100658

4. Uroporphyrinogen-Iii Synthase, EC 4.2.1.75
   Hydroxymethylbilane -> Water + Uroporphyrinogen III  (cytoplasm)
   Genes: BN1372_RS06680
   KEGG R03165; MetaNetX MNXR105139

5. Uroporphyrinogen Decarboxylase (Uroporphyrinogen Iii), EC 4.1.1.37
   4 proton + Uroporphyrinogen III -> 4 Carbon dioxide + Coproporphyrinogen III  (cytoplasm)
   Genes: BN1372_RS03760
   KEGG R03197; MetaNetX MNXR105140

6. protoporphyrin hydrolase, EC 1.3.3.4
   3 O2 + 2 Protoporphyrinogen IX -> 6 Water + 2 Protoporphyrin  (cytoplasm)
   Genes: BN1372_RS03770
   MetaNetX MNXR69777

7. Ferrochelatase, Cytosol
   Fe2+ + Protoporphyrin -> 2 proton + Protoheme  (cytoplasm)
   Genes: BN1372_RS02445
   MetaNetX MNXR70157

8. uroporphyrinogen decarboxylase (uroporphyrinogen I), EC 4.1.1.37
   UroporphyrinogenI + 4 proton -> 4 Carbon dioxide + Coproporphyrinogen I  (cytoplasm)
   Genes: BN1372_RS03760
   MetaNetX MNXR5289

Genes: BN1372_RS02445, BN1372_RS00755, BN1372_RS09780, BN1372_RS09795, BN1372_RS09785, BN1372_RS03770, BN1372_RS06680, BN1372_RS03760

Subsystem: Heme synthesis